Oxidative phosphorylation in Actinomadura mexicana

Class: Energy metabolism. Proteins placed by automatic annotation (unreviewed entries).

Member: cytochrome-c oxidase (EC 7.1.1.9). Genes: SAMN06265355_10515 (A0A238XV89), SAMN06265355_105376 (A0A238YA42)
  4 Fe(II)-[cytochrome c] + O2 + 8 H(+)(in) = 4 Fe(III)-[cytochrome c] + 2 H2O + 4 H(+)(out) [RHEA:11436]
